A KEGG organism pathway
Organism: Candidatus Profftia tarda (Prokaryotes > Bacteria > Enterobacteria > Profftia)
The steps and any description are KEGG's general ones. This genome's genes are matched to them by orthology.
Only part of this genome's gene assignments is listed here.

[Reaction sequence 1]
Step 1: Pyruvate + Thiamin diphosphate => 2-(alpha-Hydroxyethyl)thiamine diphosphate. Pyruvate + Thiamin diphosphate <=> 2-(alpha-Hydroxyethyl)thiamine diphosphate + CO2 (R00014, EC 1.2.4.1). Catalysed by pyruvate dehydrogenase E1 component: aceE (PROFFT_A_01510).
Step 2: 2-(alpha-Hydroxyethyl)thiamine diphosphate + Enzyme N6-(lipoyl)lysine <=> [Dihydrolipoyllysine-residue acetyltransferase] S-acetyldihydrolipoyllysine + Thiamin diphosphate (R03270, EC 1.2.4.1). Catalysed by pyruvate dehydrogenase E1 component: aceE.
Step 3: [Dihydrolipoyllysine-residue acetyltransferase] S-acetyldihydrolipoyllysine => Acetyl-CoA + Enzyme N6-(dihydrolipoyl)lysine. Acetyl-CoA + Enzyme N6-(dihydrolipoyl)lysine <=> CoA + [Dihydrolipoyllysine-residue acetyltransferase] S-acetyldihydrolipoyllysine (R02569, EC 2.3.1.12). Catalysed by pyruvate dehydrogenase E2 component (dihydrolipoyllysine-residue acetyltransferase): aceF (PROFFT_A_01530).
  Alternative to steps 1-3: Pyruvate => Acetyl-CoA. Pyruvate + CoA + NAD+ <=> Acetyl-CoA + CO2 + NADH + H+ (R00209, EC 1.2.1.104). Catalysed by pyruvate dehydrogenase E1 component: aceE; dihydrolipoyl dehydrogenase: lpdA (PROFFT_A_01540); pyruvate dehydrogenase E2 component (dihydrolipoyllysine-residue acetyltransferase): aceF.
Step 4: Enzyme N6-(dihydrolipoyl)lysine <=> Enzyme N6-(lipoyl)lysine. Enzyme N6-(dihydrolipoyl)lysine + NAD+ <=> Enzyme N6-(lipoyl)lysine + NADH + H+ (R07618, EC 1.8.1.4). Catalysed by dihydrolipoyl dehydrogenase: lpdA.

[Reaction sequence 2]
Step 1: Octanoyl-[acp] => [Lipoyl-carrier protein E2]-N6-octanoyl-L-lysine. Octanoyl-[acp] + Lipoyl-carrier protein E2 <=> [Lipoyl-carrier protein E2]-N6-octanoyl-L-lysine + Acyl-carrier protein (R12427, EC 2.3.1.181). Catalysed by lipoyl(octanoyl) transferase: lipB (PROFFT_A_00370).
Step 2: [Lipoyl-carrier protein E2]-N6-octanoyl-L-lysine => Enzyme N6-(dihydrolipoyl)lysine. [Lipoyl-carrier protein E2]-N6-octanoyl-L-lysine + [Fe-S] cluster scaffold protein carrying a [4Fe-4S]2+ cluster + 2 S-Adenosyl-L-methionine + 2 Reduced [2Fe-2S] ferredoxin + 8 H+ <=> Enzyme N6-(dihydrolipoyl)lysine + [Fe-S] cluster scaffold protein + 2 Hydrogen sulfide + 4 Fe2+ + 2 L-Methionine + 2 5'-Deoxyadenosine + 2 Oxidized [2Fe-2S] ferredoxin (R12423, EC 2.8.1.8). Catalysed by lipoyl synthase: lipA (PROFFT_A_00380).
Step 3: From the substrate of step 1: Octanoyl-[acp] => [Glycine cleavage system H]-N6-octanoyl-L-lysine. Octanoyl-[acp] + Glycine cleavage system H <=> [Glycine cleavage system H]-N6-octanoyl-L-lysine + Acyl-carrier protein (R12428, EC 2.3.1.181). Catalysed by lipoyl(octanoyl) transferase: lipB.
Step 4: [Glycine cleavage system H]-N6-octanoyl-L-lysine => Dihydrolipoylprotein. [Glycine cleavage system H]-N6-octanoyl-L-lysine + [Fe-S] cluster scaffold protein carrying a [4Fe-4S]2+ cluster + 2 S-Adenosyl-L-methionine + 2 Reduced [2Fe-2S] ferredoxin + 8 H+ <=> Dihydrolipoylprotein + [Fe-S] cluster scaffold protein + 2 Hydrogen sulfide + 4 Fe2+ + 2 L-Methionine + 2 5'-Deoxyadenosine + 2 Oxidized [2Fe-2S] ferredoxin (R12424, EC 2.8.1.8). Catalysed by lipoyl synthase: lipA.

[Further reactions]
  Dihydrolipoylprotein <=> Lipoylprotein. Dihydrolipoylprotein + NAD+ <=> Lipoylprotein + NADH + H+ (R03815, EC 1.8.1.4). Catalysed by dihydrolipoyl dehydrogenase: lpdA.

Name of this pathway: Lipoic acid metabolism - Candidatus Profftia tarda
KEGG pathway ptf00785
Class: Metabolism > Metabolism of cofactors and vitamins

[Modules complete in this genome]
  Pyruvate oxidation, pyruvate => acetyl-CoA (M00307)
  Lipoic acid biosynthesis, plants and bacteria, octanoyl-ACP => dihydrolipoyl-E2/H (M00881)
